# Biosynthesis of various plant secondary metabolites - Methanolobus sediminis
KEGG pathway mseb00999
Organism: Methanolobus sediminis (Prokaryotes > Archaea > Methanobacteriota > Methanolobus)
The steps and any description are KEGG's general ones. This genome's genes are matched to them by orthology.
Class: Metabolism > Biosynthesis of other secondary metabolites

## Reactions
- L-Methionine => S-Adenosyl-L-methionine. Orthophosphate + Diphosphate + S-Adenosyl-L-methionine <=> ATP + L-Methionine + H2O (R00177, EC 2.5.1.6). Catalysed by S-adenosylmethionine synthetase: RE474_04575, RE474_07410.
- 3-Dehydroshikimate => 3,5-Dehydroshikimate. 3-Dehydroshikimate + NADP+ <=> 3,5-Dehydroshikimate + NADPH + H+ (R12885, EC 1.1.1.25). Catalysed by shikimate dehydrogenase: aroE (RE474_05185).
